Organism: Caldichromatium japonicum. Proteins placed by automatic annotation (unreviewed entries).

Sub-pathway: pyridoxal 5'-phosphate from pyridoxine 5'-phosphate
Step 1 of 1: pyridoxal 5'-phosphate synthase (EC 1.4.3.5). Genes: pdxH (GWK36_10095, A0A6G7VED4)
  pyridoxine 5'-phosphate + O2 = pyridoxal 5'-phosphate + H2O2 [RHEA:15149]
  pyridoxamine 5'-phosphate + O2 + H2O = pyridoxal 5'-phosphate + H2O2 + NH4(+) [RHEA:15817]

Pathway: pyridoxal 5'-phosphate salvage (cofactor metabolism) in Caldichromatium japonicum.
